# Fgf19
Organism: Rattus norvegicus

Receptors in cell-cell communication lists:
Fgfr1 (Fibroblast growth factor receptor 1): listed by ConnectomeDB2025; inferred from the human pair; PMID 16597617, 22442730
Fgfr2: listed by ConnectomeDB2025; inferred from the human pair; PMID 16597617
Fgfr3: listed by ConnectomeDB2025; inferred from the human pair; PMID 16597617
Fgfr4 (Fibroblast growth factor receptor 4): listed by ConnectomeDB2025; inferred from the human pair; PMID 10525310, 14730967, 16597617
Klb: listed by ConnectomeDB2025; inferred from the human pair; PMID 22442730